Tetrahydrofolate biosynthesis in Mycobacterium triviale

Class: Cofactor biosynthesis. Proteins placed by automatic annotation (unreviewed entries).

Sub-pathway: 2-amino-4-hydroxy-6-hydroxymethyl-7,8-dihydropteridine diphosphate from 7,8-dihydroneopterin triphosphate
Step 3 of 4: dihydroneopterin aldolase (EC 4.1.2.25); 7,8-dihydroneopterin oxygenase (EC 1.13.11.81). Genes: AWC30_12040 (A0A1X2EI75)
  7,8-dihydroneopterin = 6-hydroxymethyl-7,8-dihydropterin + glycolaldehyde [RHEA:10540]
  7,8-dihydroneopterin + O2 = 7,8-dihydroxanthopterin + glycolaldehyde + formate + H(+) [RHEA:45332]
Step 4 of 4: 2-amino-4-hydroxy-6-hydroxymethyldihydropteridine diphosphokinase (EC 2.7.6.3). Genes: AWC30_12035 (A0A1X2EI52)
  6-hydroxymethyl-7,8-dihydropterin + ATP = (7,8-dihydropterin-6-yl)methyl diphosphate + AMP + H(+) [RHEA:11412]

Sub-pathway: 5,6,7,8-tetrahydrofolate from 7,8-dihydrofolate
Step 1 of 1: dihydrofolate reductase (EC 1.5.1.3). Genes: AWC30_14510 (A0A1X2EG59)
  (6S)-5,6,7,8-tetrahydrofolate + NADP(+) = 7,8-dihydrofolate + NADPH + H(+) [RHEA:15009]

Not placed at a step:
Other members. Genes: AWC30_04495 (A0A1X2EPA3)
